Pathway: Glycerolipid metabolism - Microvirga thermotolerans
KEGG pathway mico00561
Organism: Microvirga thermotolerans (Prokaryotes > Bacteria > Alphaproteobacteria > Microvirga)
Genes are placed on KEGG's reference pathway by orthology. The organism may not use every step.
Class: Metabolism > Lipid metabolism

Reactions
- 1-Acyl-sn-glycerol 3-phosphate => Phosphatidate. Phosphatidate + CoA <=> 1-Acyl-sn-glycerol 3-phosphate + Acyl-CoA (R02241, EC 2.3.1.51). Catalysed by 1-acyl-sn-glycerol-3-phosphate acyltransferase: GDR74_17300.
- Glycerol => sn-Glycerol 3-phosphate. ATP + Glycerol <=> ADP + sn-Glycerol 3-phosphate (R00847, EC 2.7.1.30). Catalysed by glycerol kinase: glpK (GDR74_06710).
- Acyl phosphate + sn-Glycerol 3-phosphate => 1-Acyl-sn-glycerol 3-phosphate. Acyl phosphate + sn-Glycerol 3-phosphate <=> 1-Acyl-sn-glycerol 3-phosphate + Orthophosphate (R12241, EC 2.3.1.275). Catalysed by acyl phosphate:glycerol-3-phosphate acyltransferase: plsY (GDR74_10645).
- 1,2-Diacyl-sn-glycerol => 1,2-Diacyl-3-alpha-D-glucosyl-sn-glycerol. UDP-glucose + 1,2-Diacyl-sn-glycerol <=> UDP + 1,2-Diacyl-3-alpha-D-glucosyl-sn-glycerol (R10850, EC 2.4.1.337). Catalysed by 1,2-diacylglycerol 3-alpha-glucosyltransferase/glucuronosyltransferase: GDR74_07865.
- D-Glyceraldehyde <=> D-Glycerate. D-Glyceraldehyde + NAD+ + H2O <=> D-Glycerate + NADH + H+ (R01752, EC 1.2.1.3). Catalysed by aldehyde dehydrogenase (NAD+): GDR74_08010.
- D-Glycerate => 2-Phospho-D-glycerate. D-Glycerate + ATP <=> 2-Phospho-D-glycerate + ADP (R08572, EC 2.7.1.165). Catalysed by glycerate 2-kinase: GDR74_07580.
- Glycerol <=> D-Glyceraldehyde. Glycerol + NADP+ <=> D-Glyceraldehyde + NADPH + H+ (R01041, EC 1.1.1.2). Catalysed by alcohol dehydrogenase (NADP+): GDR74_07285.
- Acyl-[acyl-carrier protein] => Acyl phosphate. Acyl-[acyl-carrier protein] + Orthophosphate <=> Acyl phosphate + Acyl-carrier protein (R12240, EC 2.3.1.274). Catalysed by phosphate acyltransferase: plsX (GDR74_10295).
